NAD(+) biosynthesis in Tabrizicola oligotrophica

Class: Cofactor biosynthesis. Proteins placed by automatic annotation (unreviewed entries).

Sub-pathway: iminoaspartate from L-aspartate (dehydrogenase route)
Step 1 of 1: aspartate dehydrogenase (EC 1.4.1.21). Genes: nadX (G4Z14_06550, A0A6M0QR41)
  L-aspartate + NADP(+) + H2O = oxaloacetate + NH4(+) + NADPH + H(+) [RHEA:11784]
  L-aspartate + NAD(+) + H2O = oxaloacetate + NH4(+) + NADH + H(+) [RHEA:11788]

Sub-pathway: iminoaspartate from L-aspartate (oxidase route)
Step 1 of 1: L-aspartate oxidase (EC 1.4.3.16). Genes: G4Z14_04370 (A0A6M0QRU4)
  L-aspartate + O2 = iminosuccinate + H2O2 [RHEA:25876]

Sub-pathway: nicotinate D-ribonucleotide from nicotinate
Step 1 of 1: nicotinate phosphoribosyltransferase (EC 6.3.4.21). Genes: pncB (G4Z14_04980, A0A6M0QQ83)
  5-phospho-alpha-D-ribose 1-diphosphate + nicotinate + ATP + H2O = nicotinate beta-D-ribonucleotide + ADP + phosphate + diphosphate [RHEA:36163]

Sub-pathway: quinolinate from L-kynurenine
Step 2 of 3: kynureninase (EC 3.7.1.3). Genes: kynU (G4Z14_17215, A0A6M0QZP7)
  L-kynurenine + H2O = anthranilate + L-alanine + H(+) [RHEA:16813]
  3-hydroxy-L-kynurenine + H2O = 3-hydroxyanthranilate + L-alanine + H(+) [RHEA:25143]
Step 2 of 3: kynureninase (EC 3.7.1.3). Genes: kynU (G4Z14_03470, A0A6M0QPF3)
  3-hydroxy-L-kynurenine + H2O = 3-hydroxyanthranilate + L-alanine + H(+) [RHEA:25143]
  L-kynurenine + H2O = anthranilate + L-alanine + H(+) [RHEA:16813]
Step 3 of 3: 3-hydroxyanthranilate 3,4-dioxygenase (EC 1.13.11.6). Genes: nbaC (G4Z14_06520, A0A6M0QR18)
  3-hydroxyanthranilate + O2 = (2Z,4Z)-2-amino-3-carboxymuconate 6-semialdehyde [RHEA:17953]

Sub-pathway: nicotinate D-ribonucleotide from quinolinate
Step 1 of 1: nicotinate-nucleotide diphosphorylase (carboxylating) (EC 2.4.2.19). Genes: nadC (G4Z14_04375, A0A6M0QPX2)
  nicotinate beta-D-ribonucleotide + CO2 + diphosphate = quinolinate + 5-phospho-alpha-D-ribose 1-diphosphate + 2 H(+) [RHEA:12733]

Sub-pathway: deamido-NAD(+) from nicotinate D-ribonucleotide
Step 1 of 1: nicotinate-nucleotide adenylyltransferase (EC 2.7.7.18). Genes: nadD (G4Z14_09250, A0A6M0QVI6)
  nicotinate beta-D-ribonucleotide + ATP + H(+) = deamido-NAD(+) + diphosphate [RHEA:22860]

Sub-pathway: NAD(+) from deamido-NAD(+) (L-Gln route)
Step 1 of 1: NAD(+) synthase (glutamine-hydrolyzing) (EC 6.3.5.1). Genes: nadE (G4Z14_08755, A0A6M0QSH2)
  deamido-NAD(+) + L-glutamine + ATP + H2O = L-glutamate + AMP + diphosphate + NAD(+) + H(+) [RHEA:24384]

Not placed at a step:
Other members. Genes: nadA (G4Z14_04365, A0A6M0QS83)
